Organism: Medicago truncatula
Source: MapMan bin assignment (PLAZA 5.0)

Genes assigned to this bin (7):
Medtr7g090140 Medtr4g054150 Medtr8g009560 Medtr4g054290 Medtr8g009590 Medtr7g090120 Medtr7g090100

MapMan bin: Cell wall organisation > cutin and suberin > cuticular lipid formation > alkane-forming pathway > CER1-CER3 alkane-forming complex > aldehyde decarbonylase component CER1
Identifier: 21.9.1.7.1.1
Parent bin: Cell wall organisation > cutin and suberin > cuticular lipid formation > alkane-forming pathway > CER1-CER3 alkane-forming complex
